Osmoregulated periplasmic glucan (OPG) biosynthesis in Chelatococcus caeni

Class: Glycan metabolism. Proteins placed by automatic annotation (unreviewed entries).

Other members. Genes: GGR16_001367 (A0A840BSH7), GGR16_004764 (A0A840C8I1), GGR16_004722 (A0A840CBL5)
